One subsystem of EMBL GEMs bacterium 2013Arg42i 2013Ark11, a genome-scale metabolic model of bacterium 2013Arg42i 2013Ark11: 90 reactions and 8 genes.
The model file names no subsystems; reactions are grouped by the subsystem or pathway that their identifiers have in BiGG, VMH, KEGG or MetaCyc, so a group may be only a fragment of its pathway.

- Dodecanoyl-ACP (n-C12:0ACP) + H+ + Phosphate => Acyl carrier protein + Dodecanoly-phosphate (n-C12:0) in the cytosol. Acyl-(acyl carrier protein):phosphate acyltransferase (C12:0), encoded by WP_092342989.1 or (WP_092342985.1 and WP_092342989.1).
- Dodecanoly-phosphate (n-C12:0) + Glycerol 3-phosphate => 1-dodecanoyl-sn-glycerol 3-phosphate + H+ + Phosphate in the cytosol. Acyl-phosphate:glycerol-3-phosphate acyltransferase (C12:0), encoded by WP_092342879.1.
- 1-dodecanoyl-sn-glycerol 3-phosphate + Dodecanoyl-ACP (n-C12:0ACP) => Acyl carrier protein + 1,2-didodecanoyl-sn-glycerol 3-phosphate in the cytosol. 1-tetradecanoyl-sn-glycerol 3-phosphate O-acyltransferase (n-C12:0) (EC 2.3.1.51), no gene assigned.
- CTP + H+ + 1,2-didodecanoyl-sn-glycerol 3-phosphate => CDP-1,2-didodecanoylglycerol + Diphosphate in the cytosol. CDP-diacylglycerol synthetase (n-C12:0) (EC 2.7.7.41), encoded by WP_092343109.1.
- CDP-1,2-didodecanoylglycerol + Glycerol 3-phosphate => CMP + H+ + Phosphatidylglycerophosphate (didodecanoyl, n-C12:0) in the cytosol. Phosphatidylglycerol synthase (n-C12:0) (EC 2.7.8.5), encoded by WP_092342974.1.
- H2O + Phosphatidylglycerophosphate (didodecanoyl, n-C12:0) => Phosphatidylglycerol (didodecanoyl, n-C12:0) + Phosphate in the cytosol. Phosphatidylglycerol phosphate phosphatase (n-C14:0) (EC 3.1.3.27), no gene assigned.
- CDP-1,2-didodecanoylglycerol + L-Serine => CMP + H+ + Phosphatidylserine (didodecanoyl, n-C12:0) in the cytosol. Phosphatidylserine syntase (n-C12:0) (EC 2.7.8.8), encoded by WP_092343433.1.
- H+ + Phosphatidylserine (didodecanoyl, n-C12:0) => CO2 + Phosphatidylethanolamine (didodecanoyl, n-C12:0) in the cytosol. Phosphatidylserine decarboxylase (n-C12:0) (EC 4.1.1.65), encoded by WP_092343432.1.
- H+ + Myristoyl-ACP (n-C14:0ACP) + Phosphate => Acyl carrier protein + Tetradecanoyl-phosphate (n-C14:0) in the cytosol. Acyl-(acyl carrier protein):phosphate acyltransferase (C14:0), encoded by WP_092342989.1 or (WP_092342985.1 and WP_092342989.1).
- Glycerol 3-phosphate + Tetradecanoyl-phosphate (n-C14:0) => 1-tetradecanoyl-sn-glycerol 3-phosphate + H+ + Phosphate in the cytosol. Acyl-phosphate:glycerol-3-phosphate acyltransferase (C14:0), encoded by WP_092342879.1.
- 1-tetradecanoyl-sn-glycerol 3-phosphate + Myristoyl-ACP (n-C14:0ACP) => Acyl carrier protein + 1,2-ditetradecanoyl-sn-glycerol 3-phosphate in the cytosol. 1-tetradecanoyl-sn-glycerol 3-phosphate O-acyltransferase (n-C14:0) (EC 2.3.1.51), no gene assigned.
- CTP + H+ + 1,2-ditetradecanoyl-sn-glycerol 3-phosphate => CDP-1,2-ditetradecanoylglycerol + Diphosphate in the cytosol. CDP-diacylglycerol synthetase (n-C14:0) (EC 2.7.7.41), encoded by WP_092343109.1.
- CDP-1,2-ditetradecanoylglycerol + Glycerol 3-phosphate => CMP + H+ + Phosphatidylglycerophosphate (ditetradecanoyl, n-C14:0) in the cytosol. Phosphatidylglycerol synthase (n-C14:0), encoded by WP_092342974.1.
- H2O + Phosphatidylglycerophosphate (ditetradecanoyl, n-C14:0) => Phosphatidylglycerol (ditetradecanoyl, n-C14:0) + Phosphate in the cytosol. Phosphatidylglycerol phosphate phosphatase (n-C14:0), no gene assigned.
- CDP-1,2-ditetradecanoylglycerol + L-Serine => CMP + H+ + Phosphatidylserine (ditetradecanoyl, n-C14:0) in the cytosol. Phosphatidylserine syntase (n-C14:0), encoded by WP_092343433.1.
- H+ + Phosphatidylserine (ditetradecanoyl, n-C14:0) => CO2 + Phosphatidylethanolamine (ditetradecanoyl, n-C14:0) in the cytosol. Phosphatidylserine decarboxylase (n-C14:0), encoded by WP_092343432.1.
- H+ + Phosphate + Cis-tetradec-7-enoyl-[acyl-carrier protein] (n-C14:1) => Acyl carrier protein + Tetradecanoyl-phosphate (n-C14:1) in the cytosol. Acyl-(acyl carrier protein):phosphate acyltransferase (C14:1), encoded by WP_092342989.1 or (WP_092342985.1 and WP_092342989.1).
- Glycerol 3-phosphate + Tetradecanoyl-phosphate (n-C14:1) => 1-tetradec-7-enoyl-sn-glycerol 3-phosphate + H+ + Phosphate in the cytosol. Acyl-phosphate:glycerol-3-phosphate acyltransferase (C14:1), encoded by WP_092342879.1.
- 1-tetradec-7-enoyl-sn-glycerol 3-phosphate + Cis-tetradec-7-enoyl-[acyl-carrier protein] (n-C14:1) => Acyl carrier protein + 1,2-ditetradec-7-enoyl-sn-glycerol 3-phosphate in the cytosol. 1-tetradec-7-enoyl-sn-glycerol 3-phosphate O-acyltransferase (n-C14:1) (EC 2.3.1.51), no gene assigned.
- CTP + H+ + 1,2-ditetradec-7-enoyl-sn-glycerol 3-phosphate => CDP-1,2-ditetradec-7-enoylglycerol + Diphosphate in the cytosol. CDP-diacylglycerol synthetase (n-C14:1) (EC 2.7.7.41), encoded by WP_092343109.1.
- CDP-1,2-ditetradec-7-enoylglycerol + Glycerol 3-phosphate => CMP + H+ + Phosphatidylglycerophosphate (ditetradec-7-enoyl, n-C14:1) in the cytosol. Phosphatidylglycerol synthase (n-C14:1), encoded by WP_092342974.1.
- H2O + Phosphatidylglycerophosphate (ditetradec-7-enoyl, n-C14:1) => Phosphatidylglycerol (ditetradec-7-enoyl, n-C14:1) + Phosphate in the cytosol. Phosphatidylglycerol phosphate phosphatase (n-C14:1), no gene assigned.
- H+ + Palmitoyl-ACP (n-C16:0ACP) + Phosphate => Acyl carrier protein + Hexadecanoyl-phosphate (n-C16:0) in the cytosol. Acyl-(acyl carrier protein):phosphate acyltransferase (C16:0), encoded by WP_092342989.1 or (WP_092342985.1 and WP_092342989.1).
- Glycerol 3-phosphate + Hexadecanoyl-phosphate (n-C16:0) => 1-hexadecanoyl-sn-glycerol 3-phosphate + H+ + Phosphate in the cytosol. Acyl-phosphate:glycerol-3-phosphate acyltransferase (C16:0), encoded by WP_092342879.1.
- 1-hexadecanoyl-sn-glycerol 3-phosphate + Palmitoyl-ACP (n-C16:0ACP) => Acyl carrier protein + 1,2-dihexadecanoyl-sn-glycerol 3-phosphate in the cytosol. 1-hexadecanoyl-sn-glycerol 3-phosphate O-acyltransferase (n-C16:0) (EC 2.3.1.51), no gene assigned.
- CTP + H+ + 1,2-dihexadecanoyl-sn-glycerol 3-phosphate => CDP-1,2-dihexadecanoylglycerol + Diphosphate in the cytosol. CDP-diacylglycerol synthetase (n-C16:0) (EC 2.7.7.41), encoded by WP_092343109.1.
- CDP-1,2-dihexadecanoylglycerol + Glycerol 3-phosphate => CMP + H+ + Phosphatidylglycerophosphate (dihexadecanoyl, n-C16:0) in the cytosol. Phosphatidylglycerol synthase (n-C16:0) (EC 2.7.8.5), encoded by WP_092342974.1.
- H2O + Phosphatidylglycerophosphate (dihexadecanoyl, n-C16:0) => Phosphatidylglycerol (dihexadecanoyl, n-C16:0) + Phosphate in the cytosol. Phosphatidylglycerol phosphate phosphatase (n-C16:0) (EC 3.1.3.27), no gene assigned.
- CDP-1,2-dihexadecanoylglycerol + L-Serine => CMP + H+ + Phosphatidylserine (dihexadecanoyl, n-C16:0) in the cytosol. Phosphatidylserine syntase (n-C16:0) (EC 2.7.8.8), encoded by WP_092343433.1.
- H+ + Phosphatidylserine (dihexadecanoyl, n-C16:0) => CO2 + Phosphatidylethanolamine (dihexadecanoyl, n-C16:0) in the cytosol. Phosphatidylserine decarboxylase (n-C16:0) (EC 4.1.1.65), encoded by WP_092343432.1.
- H+ + Cis-hexadec-9-enoyl-[acyl-carrier protein] (n-C16:1) + Phosphate => Acyl carrier protein + Hexadecanoyl-phosphate (n-C16:1) in the cytosol. Acyl-(acyl carrier protein):phosphate acyltransferase (C16:1), encoded by WP_092342989.1 or (WP_092342985.1 and WP_092342989.1).
- Glycerol 3-phosphate + Hexadecanoyl-phosphate (n-C16:1) => 1-hexadec-9-enoyl-sn-glycerol 3-phosphate + H+ + Phosphate in the cytosol. Acyl-phosphate:glycerol-3-phosphate acyltransferase (C16:1), encoded by WP_092342879.1.
- 1-hexadec-9-enoyl-sn-glycerol 3-phosphate + Cis-hexadec-9-enoyl-[acyl-carrier protein] (n-C16:1) => Acyl carrier protein + 1,2-dihexadec-9-enoyl-sn-glycerol 3-phosphate in the cytosol. 1-hexadec-7-enoyl-sn-glycerol 3-phosphate O-acyltransferase (n-C16:1) (EC 2.3.1.51), no gene assigned.
- CTP + H+ + 1,2-dihexadec-9-enoyl-sn-glycerol 3-phosphate => CDP-1,2-dihexadec-9-enoylglycerol + Diphosphate in the cytosol. CDP-diacylglycerol synthetase (n-C16:1) (EC 2.7.7.41), encoded by WP_092343109.1.
- CDP-1,2-dihexadec-9-enoylglycerol + Glycerol 3-phosphate => CMP + H+ + Phosphatidylglycerophosphate (dihexadec-9-enoyl, n-C16:1) in the cytosol. Phosphatidylglycerol synthase (n-C16:1) (EC 2.7.8.5), encoded by WP_092342974.1.
- H2O + Phosphatidylglycerophosphate (dihexadec-9-enoyl, n-C16:1) => Phosphatidylglycerol (dihexadec-9-enoyl, n-C16:1) + Phosphate in the cytosol. Phosphatidylglycerol phosphate phosphatase (n-C16:1) (EC 3.1.3.27), no gene assigned.
- CDP-1,2-dihexadec-9-enoylglycerol + L-Serine => CMP + H+ + Phosphatidylserine (dihexadec-9-enoyl, n-C16:1) in the cytosol. Phosphatidylserine syntase (n-C16:1) (EC 2.7.8.8), encoded by WP_092343433.1.
- H+ + Phosphatidylserine (dihexadec-9-enoyl, n-C16:1) => CO2 + Phosphatidylethanolamine (dihexadec-9enoyl, n-C16:1) in the cytosol. Phosphatidylserine decarboxylase (n-C16:1) (EC 4.1.1.65), encoded by WP_092343432.1.
- H+ + Octadecanoyl-ACP (n-C18:0ACP) + Phosphate => Acyl carrier protein + Octadecanoyl-phosphate (n-C18:0) in the cytosol. Acyl-(acyl carrier protein):phosphate acyltransferase (C18:0), encoded by WP_092342989.1 or (WP_092342985.1 and WP_092342989.1).
- Glycerol 3-phosphate + Octadecanoyl-phosphate (n-C18:0) => 1-octadecanoyl-sn-glycerol 3-phosphate + H+ + Phosphate in the cytosol. Acyl-phosphate:glycerol-3-phosphate acyltransferase (C18:0), encoded by WP_092342879.1.
- 1-octadecanoyl-sn-glycerol 3-phosphate + Octadecanoyl-ACP (n-C18:0ACP) => Acyl carrier protein + 1,2-dioctadecanoyl-sn-glycerol 3-phosphate in the cytosol. 1-octadecanoyl-sn-glycerol 3-phosphate O-acyltransferase (n-C18:0) (EC 2.3.1.51), no gene assigned.
- CTP + H+ + 1,2-dioctadecanoyl-sn-glycerol 3-phosphate => CDP-1,2-dioctadecanoylglycerol + Diphosphate in the cytosol. CDP-diacylglycerol synthetase (n-C18:0) (EC 2.7.7.41), encoded by WP_092343109.1.
- CDP-1,2-dioctadecanoylglycerol + Glycerol 3-phosphate => CMP + H+ + Phosphatidylglycerophosphate (dioctadecanoyl, n-C18:0) in the cytosol. Phosphatidylglycerol synthase (n-C18:0) (EC 2.7.8.5), encoded by WP_092342974.1.
- H2O + Phosphatidylglycerophosphate (dioctadecanoyl, n-C18:0) => Phosphatidylglycerol (dioctadecanoyl, n-C18:0) + Phosphate in the cytosol. Phosphatidylglycerol phosphate phosphatase (n-C18:0) (EC 3.1.3.27), no gene assigned.
- CDP-1,2-dioctadecanoylglycerol + L-Serine => CMP + H+ + Phosphatidylserine (dioctadecanoyl, n-C18:0) in the cytosol. Phosphatidylserine syntase (n-C18:0) (EC 2.7.8.8), encoded by WP_092343433.1.
- H+ + Phosphatidylserine (dioctadecanoyl, n-C18:0) => CO2 + Phosphatidylethanolamine (dioctadecanoyl, n-C18:0) in the cytosol. Phosphatidylserine decarboxylase (n-C18:0) (EC 4.1.1.65), encoded by WP_092343432.1.
- H+ + Cis-octadec-11-enoyl-[acyl-carrier protein] (n-C18:1) + Phosphate => Acyl carrier protein + Octadecanoyl-phosphate (n-C18:1) in the cytosol. Acyl-(acyl carrier protein):phosphate acyltransferase (C18:1), encoded by WP_092342989.1 or (WP_092342985.1 and WP_092342989.1).
- Glycerol 3-phosphate + Octadecanoyl-phosphate (n-C18:1) => 1-octadec-11-enoyl-sn-glycerol 3-phosphate + H+ + Phosphate in the cytosol. Acyl-phosphate:glycerol-3-phosphate acyltransferase (C18:1), encoded by WP_092342879.1.
- 1-octadec-11-enoyl-sn-glycerol 3-phosphate + Cis-octadec-11-enoyl-[acyl-carrier protein] (n-C18:1) => Acyl carrier protein + 1,2-dioctadec-11-enoyl-sn-glycerol 3-phosphate in the cytosol. 1-octadec-7-enoyl-sn-glycerol 3-phosphate O-acyltransferase (n-C18:1) (EC 2.3.1.51), no gene assigned.
- CTP + H+ + 1,2-dioctadec-11-enoyl-sn-glycerol 3-phosphate => CDP-1,2-dioctadec-11-enoylglycerol + Diphosphate in the cytosol. CDP-diacylglycerol synthetase (n-C18:1) (EC 2.7.7.41), encoded by WP_092343109.1.
- CDP-1,2-dioctadec-11-enoylglycerol + Glycerol 3-phosphate => CMP + H+ + Phosphatidylglycerophosphate (dioctadec-11-enoyl, n-C18:1) in the cytosol. Phosphatidylglycerol synthase (n-C18:1) (EC 2.7.8.5), encoded by WP_092342974.1.
- H2O + Phosphatidylglycerophosphate (dioctadec-11-enoyl, n-C18:1) => Phosphatidylglycerol (dioctadec-11-enoyl, n-C18:1) + Phosphate in the cytosol. Phosphatidylglycerol phosphate phosphatase (n-C18:1) (EC 3.1.3.27), no gene assigned.
- CDP-1,2-dioctadec-11-enoylglycerol + L-Serine => CMP + H+ + Phosphatidylserine (dioctadec-11-enoyl, n-C18:1) in the cytosol. Phosphatidylserine syntase (n-C18:1) (EC 2.7.8.8), encoded by WP_092343433.1.
- H+ + Phosphatidylserine (dioctadec-11-enoyl, n-C18:1) => CO2 + Phosphatidylethanolamine (dioctadec-11-enoyl, n-C18:1) in the cytosol. Phosphatidylserine decarboxylase (n-C18:1) (EC 4.1.1.65), encoded by WP_092343432.1.
- 2-Acyl-sn-glycero-3-phosphoethanolamine (n-C14:0) + H2O => Sn-Glycero-3-phosphoethanolamine + H+ + Tetradecanoate (n-C14:0) in the cytosol. Lysophospholipase L2 (2-acylglycerophosphoethanolamine, n-C14:0), no gene assigned.
- Sn-Glycero-3-phosphoethanolamine + H2O => Ethanolamine + Glycerol 3-phosphate + H+ in the cytosol. Glycerophosphodiester phosphodiesterase (Glycerophosphoethanolamine) (EC 3.1.4.46), no gene assigned.
- Dodecanoyl-ACP (n-C12:0ACP) + Glycerol 3-phosphate => 1-dodecanoyl-sn-glycerol 3-phosphate + Acyl carrier protein in the cytosol. Glycerol-3-phosphate acyltransferase (C12:0) (EC 2.3.1.15), encoded by WP_092342989.1.
- Glycerol 3-phosphate + Myristoyl-ACP (n-C14:0ACP) => 1-tetradecanoyl-sn-glycerol 3-phosphate + Acyl carrier protein in the cytosol. Glycerol-3-phosphate acyltransferase (C14:0) (EC 2.3.1.15), encoded by WP_092342989.1.
- Glycerol 3-phosphate + Palmitoyl-ACP (n-C16:0ACP) => 1-hexadecanoyl-sn-glycerol 3-phosphate + Acyl carrier protein in the cytosol. Glycerol-3-phosphate acyltransferase (C16:0) (EC 2.3.1.15), encoded by WP_092342989.1.
- Glycerol 3-phosphate + Cis-hexadec-9-enoyl-[acyl-carrier protein] (n-C16:1) => 1-hexadec-9-enoyl-sn-glycerol 3-phosphate + Acyl carrier protein in the cytosol. Glycerol-3-phosphate acyltransferase (C16:1) (EC 2.3.1.15), encoded by WP_092342989.1.
- Glycerol 3-phosphate + Octadecanoyl-ACP (n-C18:0ACP) => 1-octadecanoyl-sn-glycerol 3-phosphate + Acyl carrier protein in the cytosol. Glycerol-3-phosphate acyltransferase (C18:0) (EC 2.3.1.15), encoded by WP_092342989.1.
- Glycerol 3-phosphate + Cis-octadec-11-enoyl-[acyl-carrier protein] (n-C18:1) => 1-octadec-11-enoyl-sn-glycerol 3-phosphate + Acyl carrier protein in the cytosol. Glycerol-3-phosphate acyltransferase (C18:1) (EC 2.3.1.15), encoded by WP_092342989.1.
- Glycerol 3-phosphate + NAD+ <=> Dihydroxyacetone phosphate + H+ + NADH in the cytosol. Glycerol-3-phosphate dehydrogenase (NAD) (EC 1.1.1.94), encoded by WP_092342802.1.
- 2-Acyl-sn-glycero-3-phosphoethanolamine (n-C16:0) + H2O => Sn-Glycero-3-phosphoethanolamine + H+ + Hexadecanoate (n-C16:0) in the cytosol. Lysophospholipase L2 (2-acylglycerophosphoethanolamine, n-C16:0) (EC 3.1.1.5), no gene assigned.
- 2-Acyl-sn-glycero-3-phosphoethanolamine (n-C16:1) + H2O => Sn-Glycero-3-phosphoethanolamine + H+ + Hexadecenoate (n-C16:1) in the cytosol. Lysophospholipase L2 (2-acylglycerophosphoethanolamine, n-C16:1), no gene assigned.
- 2-Acyl-sn-glycero-3-phosphoethanolamine (n-C18:0) + H2O => Sn-Glycero-3-phosphoethanolamine + H+ + Octadecanoate (n-C18:0) in the cytosol. Lysophospholipase L2 (2-acylglycerophosphoethanolamine, n-C18:0) (EC 3.1.1.5), no gene assigned.
- 2-Acyl-sn-glycero-3-phosphoethanolamine (n-C18:1) + H2O => Sn-Glycero-3-phosphoethanolamine + H+ + Octadecenoate (n-C18:1) in the cytosol. Lysophospholipase L2 (2-acylglycerophosphoethanolamine, n-C18:1), no gene assigned.
- 2-Acyl-sn-glycero-3-phosphoglycerol (n-C12:0) + H2O => Dodecanoate (n-C12:0) + Glycerophosphoglycerol + H+ in the cytosol. Lysophospholipase L2 (2-acylglycerophosphoglycerol, n-C12:0), no gene assigned.
- 2-Acyl-sn-glycero-3-phosphoethanolamine (n-C12:0) + ATP + Dodecanoate (n-C12:0) => AMP + Phosphatidylethanolamine (didodecanoyl, n-C12:0) + Diphosphate in the cytosol. 2-acyl-glycerophospho-ethanolamine acyltransferase (n-C12:0), no gene assigned.
- Glycerophosphoglycerol + H2O => Glycerol + Glycerol 3-phosphate + H+ in the cytosol. Glycerophosphodiester phosphodiesterase (Glycerophosphoglycerol) (EC 3.1.4.46), no gene assigned.
- 2-Acyl-sn-glycero-3-phosphoglycerol (n-C14:0) + H2O => Glycerophosphoglycerol + H+ + Tetradecanoate (n-C14:0) in the cytosol. Lysophospholipase L2 (2-acylglycerophosphoglycerol, n-C14:0), no gene assigned.
- 2-Acyl-sn-glycero-3-phosphoglycerol (n-C14:1) + H2O => Glycerophosphoglycerol + H+ + Tetradecenoate (n-C14:1) in the cytosol. Lysophospholipase L2 (2-acylglycerophosphoglycerol, n-C14:1), no gene assigned.
- 2-Acyl-sn-glycero-3-phosphoglycerol (n-C16:0) + H2O => Glycerophosphoglycerol + H+ + Hexadecanoate (n-C16:0) in the cytosol. Lysophospholipase L2 (2-acylglycerophosphoglycerol, n-C16:0), no gene assigned.
- 2-Acyl-sn-glycero-3-phosphoglycerol (n-C16:1) + H2O => Glycerophosphoglycerol + H+ + Hexadecenoate (n-C16:1) in the cytosol. Lysophospholipase L2 (2-acylglycerophosphoglycerol, n-C16:1), no gene assigned.
- 2-Acyl-sn-glycero-3-phosphoglycerol (n-C18:0) + H2O => Glycerophosphoglycerol + H+ + Octadecanoate (n-C18:0) in the cytosol. Lysophospholipase L2 (2-acylglycerophosphoglycerol, n-C18:0), no gene assigned.
- 2-Acyl-sn-glycero-3-phosphoglycerol (n-C18:1) + H2O => Glycerophosphoglycerol + H+ + Octadecenoate (n-C18:1) in the cytosol. Lysophospholipase L2 (2-acylglycerophosphoglycerol, n-C18:1), no gene assigned.
- H2O + Phosphatidylethanolamine (didodecanoyl, n-C12:0) => 2-Acyl-sn-glycero-3-phosphoethanolamine (n-C12:0) + Dodecanoate (n-C12:0) + H+ in the periplasm. Phospholipase A1 (phosphatidylethanolamine, n-C12:0) (periplasm), no gene assigned.
- H2O + Phosphatidylethanolamine (ditetradecanoyl, n-C14:0) => 2-Acyl-sn-glycero-3-phosphoethanolamine (n-C14:0) + H+ + Tetradecanoate (n-C14:0) in the periplasm. Phospholipase A1 (phosphatidylethanolamine, n-C14:0) (periplasm), no gene assigned.
- H2O + Phosphatidylethanolamine (dihexadecanoyl, n-C16:0) => 2-Acyl-sn-glycero-3-phosphoethanolamine (n-C16:0) + H+ + Hexadecanoate (n-C16:0) in the periplasm. Phospholipase A1 (phosphatidylethanolamine, n-C16:0) (periplasm) (EC 3.1.1.32), no gene assigned.
- H2O + Phosphatidylethanolamine (dihexadec-9enoyl, n-C16:1) => 2-Acyl-sn-glycero-3-phosphoethanolamine (n-C16:1) + H+ + Hexadecenoate (n-C16:1) in the periplasm. Phospholipase A1 (phosphatidylethanolamine, n-C16:1) (periplasm), no gene assigned.
- H2O + Phosphatidylethanolamine (dioctadec-11-enoyl, n-C18:1) => 2-Acyl-sn-glycero-3-phosphoethanolamine (n-C18:1) + H+ + Octadecenoate (n-C18:1) in the periplasm. Phospholipase A1 (phosphatidylethanolamine, n-C18:1) (periplasm), no gene assigned.
- H2O + Phosphatidylglycerol (didodecanoyl, n-C12:0) => 2-Acyl-sn-glycero-3-phosphoglycerol (n-C12:0) + Dodecanoate (n-C12:0) + H+ in the periplasm. Phospholipase A1 (phosphatidylglycerol, n-C12:0) (periplasm), no gene assigned.
- H2O + Phosphatidylglycerol (ditetradecanoyl, n-C14:0) => 2-Acyl-sn-glycero-3-phosphoglycerol (n-C14:0) + H+ + Tetradecanoate (n-C14:0) in the periplasm. Phospholipase A1 (phosphatidylglycerol, n-C14:0) (periplasm), no gene assigned.
- H2O + Phosphatidylglycerol (ditetradec-7-enoyl, n-C14:1) => 2-Acyl-sn-glycero-3-phosphoglycerol (n-C14:1) + H+ + Tetradecenoate (n-C14:1) in the periplasm. Phospholipase A1 (phosphatidylglycerol, n-C14:1) (periplasm), no gene assigned.
- H2O + Phosphatidylglycerol (dihexadecanoyl, n-C16:0) => 2-Acyl-sn-glycero-3-phosphoglycerol (n-C16:0) + H+ + Hexadecanoate (n-C16:0) in the periplasm. Phospholipase A1 (phosphatidylglycerol, n-C16:0) (periplasm), no gene assigned.
- H2O + Phosphatidylglycerol (dihexadec-9-enoyl, n-C16:1) => 2-Acyl-sn-glycero-3-phosphoglycerol (n-C16:1) + H+ + Hexadecenoate (n-C16:1) in the periplasm. Phospholipase A1 (phosphatidylglycerol, n-C16:1) (periplasm), no gene assigned.
- H2O + Phosphatidylglycerol (dioctadecanoyl, n-C18:0) => 2-Acyl-sn-glycero-3-phosphoglycerol (n-C18:0) + H+ + Octadecanoate (n-C18:0) in the periplasm. Phospholipase A1 (phosphatidylglycerol, n-C18:0) (periplasm), no gene assigned.
- H2O + Phosphatidylglycerol (dioctadec-11-enoyl, n-C18:1) => 2-Acyl-sn-glycero-3-phosphoglycerol (n-C18:1) + H+ + Octadecenoate (n-C18:1) in the periplasm. Phospholipase A1 (phosphatidylglycerol, n-C18:1) (periplasm), no gene assigned.
- H2O + Phosphatidylethanolamine (didodecanoyl, n-C12:0) => 1-Acyl-sn-glycero-3-phosphoethanolamine (n-C12:0) + Dodecanoate (n-C12:0) + H+ in the periplasm. Phospholipase A2 (phosphatidylethanolamine, n-C12:0) (periplasm), no gene assigned.
- 1-Acyl-sn-glycero-3-phosphoethanolamine (n-C12:0) + H2O => Dodecanoate (n-C12:0) + Sn-Glycero-3-phosphoethanolamine + H+ in the periplasm. Lysophospholipase L1 (2-acylglycerophosphoethanolamine, n-C12:0) (periplasm), no gene assigned.

Genes: WP_092342989.1, WP_092342985.1, WP_092342879.1, WP_092343109.1, WP_092342802.1, WP_092342974.1, WP_092343432.1, WP_092343433.1

Subsystem: Glycerophospholipid metabolism